Pinene, camphor and geraniol degradation - Halobellus limi
KEGG pathway hlm00907
Organism: Halobellus limi (Prokaryotes > Archaea > Methanobacteriota > Halobellus)
Genes are placed on KEGG's reference pathway by orthology. The organism may not use every step.
Class: Metabolism > Metabolism of terpenoids and polyketides

Reactions:
7-Methyl-3-oxo-6-octenoyl-CoA => 5-Methylhex-4-enoyl-CoA. 7-Methyl-3-oxo-6-octenoyl-CoA + CoA <=> 5-Methylhex-4-enoyl-CoA + Acetyl-CoA (R08091, EC 2.3.1.16). Catalysed by acetyl-CoA acyltransferase: DV707_01950.
5-Methyl-3-oxo-4-hexenoyl-CoA => 3-Methylcrotonyl-CoA. 5-Methyl-3-oxo-4-hexenoyl-CoA + CoA <=> 3-Methylcrotonyl-CoA + Acetyl-CoA (R08095, EC 2.3.1.16). Catalysed by acetyl-CoA acyltransferase: DV707_01950.
